Organism: Buttiauxella noackiae ATCC 51607. Proteins placed by automatic annotation (unreviewed entries).

Member: galactokinase (EC 2.7.1.6). Genes: galK (M979_2161, A0A1B7HPG6)
  alpha-D-galactose + ATP = alpha-D-galactose 1-phosphate + ADP + H(+) [RHEA:13553]
Member: UDP-glucose--hexose-1-phosphate uridylyltransferase (EC 2.7.7.12). Genes: M979_2160 (A0A1B7HPC6)
  alpha-D-galactose 1-phosphate + UDP-alpha-D-glucose = alpha-D-glucose 1-phosphate + UDP-alpha-D-galactose [RHEA:13989]
Member: UDP-glucose 4-epimerase (EC 5.1.3.2). Genes: M979_2159 (A0A1B7HPA0), M979_1780 (A0A1B7HTH8)
  UDP-alpha-D-glucose = UDP-alpha-D-galactose [RHEA:22168]

Pathway: galactose metabolism (carbohydrate metabolism) in Buttiauxella noackiae ATCC 51607.
